Organism: Homo sapiens

Predicted complexes listed under this subunit:
- ZFP36L2, [this subunit] [hu.MAP3]
- ZFP36L2, [this subunit], LPIN3 [hu.MAP3]
- [this subunit], LPIN2, LPIN3 [hu.MAP2, hu.MAP3]
- ZFP36L2, [this subunit], LPIN2, LPIN3 [hu.MAP3]

Subunit: LPIN1